MapMan bin: 17 > 2 > 10
Species: Solanum tuberosum
Database: MapMan bin assignment (Mercator4 v7, UniTato)
Identifier: 17.2.10
Parent bin: Protein biosynthesis > aminoacyl-tRNA formation

Genes assigned to this bin (1):
- Soltu.DM.11G000790
